L-proline biosynthesis in Sclerotinia sclerotiorum 1980 UF-70

Class: Amino-acid biosynthesis. Proteins placed by automatic annotation (unreviewed entries).

Sub-pathway: L-glutamate 5-semialdehyde from L-glutamate
Step 2 of 2: glutamate-5-semialdehyde dehydrogenase (EC 1.2.1.41). Genes: SS1G_08171 (A7ES66)
  L-glutamate 5-semialdehyde + phosphate + NADP(+) = L-glutamyl 5-phosphate + NADPH + H(+) [RHEA:19541]

Sub-pathway: L-glutamate 5-semialdehyde from L-ornithine
Step 1 of 1: ornithine aminotransferase (EC 2.6.1.13). Genes: SS1G_11230 (A7F0W1)
  a 2-oxocarboxylate + L-ornithine = L-glutamate 5-semialdehyde + an L-alpha-amino acid [RHEA:13877]
